Mannose type O-glycan biosynthesis - Kwoniella pini
KEGG pathway kpin00515
Organism: Kwoniella pini (Eukaryotes > Fungi > Basidiomycetes > Tremellomycetes)
Derived from the reference map by orthology, which does not show that the pathway is active here.
Class: Metabolism > Glycan biosynthesis and metabolism

Biosynthesis of mammalian O-mannosyl glycans is initiated by the transfer of mannose from mannose-P-Dol to serine or threonine residue, followed by extensions with N-acetylglucosamine (GlcNAc) and galactose (Gal) to generate core M1, M2 and M3 glycans. Core M1 and M2 glycans can then be further attached by fucose residues, sialic acid terminals and sulfatded glucuroinc acid terminals. Core M3 glycan is involved in the synthesis of alpha-dystroglycan, a heavily glycosylated protein found in muscle and brain tissues. Core M3 glycan contains a tandem repeat of ribitol 5-phosphate (Rbo5P) and -alpha3-GlcA-beta3-Xyl- repeating structures. Defects of genes encoding core glycans and modified core M3 glycans are associated with various congenital diseases, such as muscular dystrophies caused by reduced O-mannosylation of alpha-dystroglycan in skeletal muscles.

Reactions:
  Dolichyl phosphate D-mannose + [Protein]-L-serine => (Man)1 (Ser/Thr)1. Dolichyl phosphate D-mannose + [Protein]-L-serine <=> Dolichyl phosphate + G13027 (R07620, EC 2.4.1.109). Catalysed by dolichyl-phosphate-mannose-protein mannosyltransferase: I206_104489 (30170389), I206_101619 (30174780), I206_102018 (30175259).
